Organism: Capsicum annuum
Source: MapMan bin assignment (PLAZA 5.0)

Genes assigned to this bin (1):
- CAN.G724.21

MapMan bin: Phytohormone action > strigolactone > perception and signal transduction > receptor protein (D14)
Identifier: 11.9.2.1
Parent bin: Phytohormone action > strigolactone > perception and signal transduction
